Organism: Peteryoungia glycinendophytica. Proteins placed by automatic annotation (unreviewed entries).

Sub-pathway: CDP-diacylglycerol from sn-glycerol 3-phosphate
Step 3 of 3: phosphatidate cytidylyltransferase (EC 2.7.7.41). Genes: FJQ55_09360 (A0A504UA43)
  a 1,2-diacyl-sn-glycero-3-phosphate + CTP + H(+) = a CDP-1,2-diacyl-sn-glycerol + diphosphate [RHEA:16229]

Pathway: CDP-diacylglycerol biosynthesis (phospholipid metabolism) in Peteryoungia glycinendophytica.
